Pathway: Apoptosis - fly - Canis lupus familiaris (dog)
KEGG pathway cfa04214
Organism: Canis lupus familiaris (dog) (Eukaryotes > Animals > Mammals > Carnivora)
The steps and any description are KEGG's general ones. This genome's genes are matched to them by orthology.
Class: Cellular Processes > Cell growth and death

Apoptosis, or programmed cell death, is a critical factor in homeostasis in all multicellular organisms, playing a crucial role in removing excess unwanted cells without stimulation of an immune response. Caspases are the central components of the apoptotic response. In Drosophila, Dark promotes activation of the initiator caspase Dronc. Drosophila inhibitor of apoptosis protein 1 (DIAP1) inhibits Dronc and the effector caspases Drice and Dcp-1. RHG family proteins such as Rpr, Hid, Grim, Sickle, and Jafrac-2 promote cell death, in part by disrupting DIAP1's ability to inhibit caspase activity. Proapoptotic proteins such as caspases and RHG proteins are regulated through multiple pathways. The Drosophila steroid hormone ecdysone mediates cell death by controling the up-regulation of a number of proapoptotic genes. Cytotoxic stress such as DNA damage can activate P53, which in turn induces the expression of RHG genes. Eiger can initiate cell death through an IAP-sensitive cell death pathway via JNK signaling. Hid, a member of the RHG family, is negatively regulated by the epidermal growth factor (EGF) receptor-dependent survival signaling and positively regulated by the tumor suppressors Hippo, Salvador, and Warts.

Interactions and regulation (reference wiring, genes placed by orthology)
* ELF2/ELF1/ELF4 induces expression of CASP7.
* PRDX2 inhibits XIAP.
* XIAP inhibits CASP7 and TRAF4.
* CASP7 inhibits BTF3L4 group (BTF3L4, BTF3, 100683019 [EGD1], 475353 [EGD1]), LMNB1/LMNB2, EIF5 and PARP1.
* TRAF4 activates MAP3K5.
* MAP3K5 indirectly activates MAPK9/MAPK8/MAPK10.
* MAPK9/MAPK8/MAPK10 activates JUN by phosphorylation.
* JUN induces expression of DUSP10.
* DUSP10 inhibits MAPK9/MAPK8/MAPK10.
* EIF2AK3 activates ATF4.
* ATF4 inhibits and represses expression of XIAP.
* HTRA2 inhibits XIAP.
* CASP8 activates CASP7.
* EGFR activates KRAS.
* KRAS activates BRAF.
* BRAF activates MAPK3/MAPK1.
* The complex of STK3 + SAV1 + LATS1/LATS2 inhibits and represses expression of XIAP.
* ATM activates TP63.
* ATR activates TP63.
* TRAF6 activates the complex of TAB2 + MAP3K7.
* MAP3K7 activates MAP2K7 by phosphorylation.
* MAP2K7 activates MAPK9/MAPK8/MAPK10 by phosphorylation.

Genes
* 100683019: nascent polypeptide-associated complex subunit beta [K01527]
* BTF3L4 (100687058): nascent polypeptide-associated complex subunit beta [K01527]
* 475353: nascent polypeptide-associated complex subunit beta [K01527]
* BTF3 (608628): nascent polypeptide-associated complex subunit beta [K01527]
* APAF1 (482620): apoptotic protease-activating factor 1 isoform X1 [K02084]
* BOK (100855929): Bcl-2-related ovarian killer protein [K02561]
* TRAF6 (100688110): TNF receptor-associated factor 6 [K03175; EC 2.3.2.27]
* EIF5 (480442): eukaryotic translation initiation factor 5 [K03262]
* PRDX2 (100856470): peroxiredoxin-2 isoform X2 [K03386; EC 1.11.1.24]
* EGFR (404306): epidermal growth factor receptor isoform X1 [K04361; EC 2.7.10.1]
* BRAF (475526): serine/threonine-protein kinase B-raf isoform X1 [K04365; EC 2.7.11.1]
* MAPK3 (100855877): mitogen-activated protein kinase 3 [K04371; EC 2.7.11.24]
* MAPK1 (477575): mitogen-activated protein kinase 1 [K04371; EC 2.7.11.24]
* MAPK3 (479790): mitogen-activated protein kinase 3 [K04371; EC 2.7.11.24]
* ATF4 (474503): cyclic AMP-dependent transcription factor ATF-4 [K04374]
* CASP7 (486896): caspase-7 isoform X1 [K04397; EC 3.4.22.60]
* CASP8 (488473): caspase-8 [K04398; EC 3.4.22.61]
* TAB2 (484028): TGF-beta-activated kinase 1 and MAP3K7-binding protein 2 isoform X2 [K04404]
* STK3 (475045): serine/threonine-protein kinase 3 isoform X2 [K04412]
* MAP3K5 (476215): mitogen-activated protein kinase kinase kinase 5 [K04426; EC 2.7.11.25]
* MAP3K7 (102156745): mitogen-activated protein kinase kinase kinase 7 isoform X1 [K04427; EC 2.7.11.25]
* MAP2K7 (485004): dual specificity mitogen-activated protein kinase kinase 7 isoform X1 [K04431; EC 2.7.12.2]
* MAPK9 (474652): mitogen-activated protein kinase 9 isoform X4 [K04440; EC 2.7.11.24]
* MAPK8 (477746): mitogen-activated protein kinase 8 isoform X1 [K04440; EC 2.7.11.24]
* MAPK10 (478464): mitogen-activated protein kinase 10 isoform X1 [K04440; EC 2.7.11.24]
* JUN (609429): transcription factor AP-1 [K04448]
* XIAP (442989): E3 ubiquitin-protein ligase XIAP [K04725; EC 2.3.2.27]
* AIFM1 (481048): apoptosis-inducing factor 1, mitochondrial isoform X1 [K04727; EC 1.-.-.-]
* ATM (479450): serine-protein kinase ATM [K04728; EC 2.7.11.1]
* TSPO (474475): translocator protein [K05770]
* TSPO2 (481787): translocator protein 2 isoform X2 [K05770]
* MFN2 (487439): mitofusin-2 [K06030; EC 3.6.5.-]
* ATR (100856315): serine/threonine-protein kinase ATR isoform X1 [K06640; EC 2.7.11.1]
* LMNB1 (474663): lamin-B1 isoform X2 [K07611]
* LMNB2 (485070): lamin-B2 isoform X3 [K07611]
* KRAS (403871): GTPase KRas isoform X1 [K07827]
* RHOT1 (480613): mitochondrial Rho GTPase 1 isoform X4 [K07870; EC 3.6.5.-]
* HTRA2 (475782): serine protease HTRA2, mitochondrial [K08669; EC 3.4.21.108]
* 100689004: cytochrome c [K08738]
* CYCS (475258): cytochrome c [K08738]
* LATS1 (476241): serine/threonine-protein kinase LATS1 [K08791; EC 2.7.11.1]
* LATS2 (477343): serine/threonine-protein kinase LATS2 isoform X2 [K08791; EC 2.7.11.1]
* EIF2AK3 (475756): eukaryotic translation initiation factor 2-alpha kinase 3 isoform X2 [K08860; EC 2.7.11.1]
* ELF2 (476080): ETS-related transcription factor Elf-2 isoform X15 [K09428]
* ELF1 (476936): ETS-related transcription factor Elf-1 isoform X1 [K09428]
* ELF4 (492129): ETS-related transcription factor Elf-4 [K09428]
* TRAF4 (100688511): TNF receptor-associated factor 4 [K09848]
* TP63 (488125): tumor protein 63 isoform X3 [K10149]
* BIRC6 (475718): baculoviral IAP repeat-containing protein 6 isoform X47 [K10586; EC 2.3.2.23]
* SAV1 (480319): scaffold protein salvador [K16686]
* DNM1L (477649): dynamin-1-like protein isoform X1 [K17065; EC 3.6.5.5]
* DUSP10 (488673): dual specificity protein phosphatase 10 [K20216; EC 3.1.3.16, 3.1.3.48]
* PARP1 (490385): poly [ADP-ribose] polymerase 1 [K24070; EC 2.4.2.30]
